Pathway: Phenylalanine, tyrosine and tryptophan biosynthesis - Nitratireductor thuwali
KEGG pathway ntu00400
Organism: Nitratireductor thuwali (Prokaryotes > Bacteria > Alphaproteobacteria > Nitratireductor)
Genes are placed on KEGG's reference pathway by orthology. The organism may not use every step.
Class: Metabolism > Amino acid metabolism

Shikimate pathway, phosphoenolpyruvate + erythrose-4P => chorismate (module M00022, complete in this genome)
Step 1: Phosphoenolpyruvate + D-Erythrose 4-phosphate => 2-Dehydro-3-deoxy-D-arabino-heptonate 7-phosphate. Phosphoenolpyruvate + D-Erythrose 4-phosphate + H2O <=> 2-Dehydro-3-deoxy-D-arabino-heptonate 7-phosphate + Orthophosphate (R01826, EC 2.5.1.54). Catalysed by 3-deoxy-7-phosphoheptulonate synthase: aroH (NTH_00021).
Step 2: 2-Dehydro-3-deoxy-D-arabino-heptonate 7-phosphate => 3-Dehydroquinate. 2-Dehydro-3-deoxy-D-arabino-heptonate 7-phosphate <=> 3-Dehydroquinate + Orthophosphate (R03083, EC 4.2.3.4). Catalysed by 3-dehydroquinate synthase: aroB_1 (NTH_01010), aroB_2 (NTH_01624).
Step 3: 3-Dehydroquinate <=> 3-Dehydroshikimate. 3-Dehydroquinate <=> 3-Dehydroshikimate + H2O (R03084, EC 4.2.1.10). Catalysed by 3-dehydroquinate dehydratase II: aroQ (NTH_01454).
Step 4: 3-Dehydroshikimate <=> Shikimate. Shikimate + NADP+ <=> 3-Dehydroshikimate + NADPH + H+ (R02413, EC 1.1.1.25). Catalysed by shikimate dehydrogenase: aroE_2 (NTH_02050).
Step 5: Shikimate => Shikimate 3-phosphate. ATP + Shikimate <=> ADP + Shikimate 3-phosphate (R02412, EC 2.7.1.71). Catalysed by shikimate kinase: aroK (NTH_01623).
Step 6: Shikimate 3-phosphate <=> 5-O-(1-Carboxyvinyl)-3-phosphoshikimate. Phosphoenolpyruvate + Shikimate 3-phosphate <=> Orthophosphate + 5-O-(1-Carboxyvinyl)-3-phosphoshikimate (R03460, EC 2.5.1.19). Catalysed by 3-phosphoshikimate 1-carboxyvinyltransferase: aroA (NTH_02173).
Step 7: 5-O-(1-Carboxyvinyl)-3-phosphoshikimate => Chorismate. 5-O-(1-Carboxyvinyl)-3-phosphoshikimate <=> Chorismate + Orthophosphate (R01714, EC 4.2.3.5). Catalysed by chorismate synthase: aroC (NTH_03255).

Tryptophan biosynthesis, chorismate => tryptophan (module M00023, complete in this genome)
Step 1: Chorismate => Anthranilate. Chorismate + Ammonia <=> Anthranilate + Pyruvate + H2O (R00985, EC 4.1.3.27). Catalysed by anthranilate synthase: trpE (NTH_00851). Alternatively: Chorismate + L-Glutamine <=> Anthranilate + Pyruvate + L-Glutamate (R00986, EC 4.1.3.27). Catalysed by anthranilate synthase: trpE.
Step 2: Anthranilate <=> N-(5-Phospho-D-ribosyl)anthranilate. Reaction R01073. No gene is listed for this step.
Step 3: N-(5-Phospho-D-ribosyl)anthranilate <=> 1-(2-Carboxyphenylamino)-1-deoxy-D-ribulose 5-phosphate (R03509, EC 5.3.1.24). Catalysed by phosphoribosylanthranilate isomerase: trpF (NTH_02091).
Step 4: 1-(2-Carboxyphenylamino)-1-deoxy-D-ribulose 5-phosphate <=> Indoleglycerol phosphate. 1-(2-Carboxyphenylamino)-1-deoxy-D-ribulose 5-phosphate <=> Indoleglycerol phosphate + CO2 + H2O (R03508, EC 4.1.1.48). Catalysed by indole-3-glycerol phosphate synthase: trpC (NTH_03930).
Step 5: Indoleglycerol phosphate <=> L-Tryptophan. L-Serine + Indoleglycerol phosphate <=> L-Tryptophan + D-Glyceraldehyde 3-phosphate + H2O (R02722, EC 4.2.1.20). Catalysed by tryptophan synthase alpha chain: trpA (NTH_02089).

Phenylalanine biosynthesis, chorismate => phenylpyruvate => phenylalanine (module M00024, partly present)
Step 1: Chorismate <=> Prephenate (R01715, EC 5.4.99.5). Catalysed by chorismate mutase: tyrA_2 (NTH_01848).
Step 2: Prephenate => Phenylpyruvate. Prephenate <=> Phenylpyruvate + H2O + CO2 (R01373, EC 4.2.1.51). Catalysed by prephenate dehydratase: pheA (NTH_02210).
Step 3: Phenylpyruvate <=> L-Phenylalanine. L-Phenylalanine + 2-Oxoglutarate <=> Phenylpyruvate + L-Glutamate (R00694, EC 2.6.1.1, 2.6.1.9). Catalysed by aspartate aminotransferase: aruH_1 (NTH_00345), NTH_00725; histidinol-phosphate aminotransferase: hisC_1 (NTH_01643), hisC_2 (NTH_03464).

Further reactions
* Prephenate <=> 3-(4-Hydroxyphenyl)pyruvate. Prephenate + NAD+ <=> 3-(4-Hydroxyphenyl)pyruvate + CO2 + NADH + H+ (R01728, EC 1.3.1.12). Catalysed by cyclohexadieny/prephenate dehydrogenase: tyrA_1 (NTH_01644).
* 3-(4-Hydroxyphenyl)pyruvate <=> L-Tyrosine. L-Tyrosine + 2-Oxoglutarate <=> 3-(4-Hydroxyphenyl)pyruvate + L-Glutamate (R00734, EC 2.6.1.1, 2.6.1.9). Catalysed by aspartate aminotransferase: aruH_1, NTH_00725; histidinol-phosphate aminotransferase: hisC_1, hisC_2.
* L-Arogenate => L-Tyrosine. L-Arogenate + NAD+ <=> L-Tyrosine + CO2 + NADH + H+ (R00732, EC 1.3.1.43). Catalysed by cyclohexadieny/prephenate dehydrogenase: tyrA_1.
* L-Arogenate => L-Phenylalanine. L-Arogenate <=> L-Phenylalanine + H2O + CO2 (R00691, EC 4.2.1.51). Catalysed by prephenate dehydratase: pheA.
* 3-Dehydroshikimate => 3,4-Dihydroxybenzoate. 3-Dehydroshikimate <=> 3,4-Dihydroxybenzoate + H2O (R01627, EC 4.2.1.118). Catalysed by 3-dehydroshikimate dehydratase: lly (NTH_00167).
* Shikimate <=> 3-Dehydroshikimate. Shikimate + NAD+ <=> 3-Dehydroshikimate + NADH + H+ (R06847, EC 1.1.1.24). Catalysed by quinate/shikimate dehydrogenase (NAD+): aroE_1 (NTH_01448).
* Indoleglycerol phosphate <=> Indole. Indoleglycerol phosphate <=> Indole + D-Glyceraldehyde 3-phosphate (R02340, EC 4.2.1.20). Catalysed by tryptophan synthase alpha chain: trpA.
* Indole => L-Tryptophan. L-Serine + Indole <=> L-Tryptophan + H2O (R00674, EC 4.2.1.20). Catalysed by tryptophan synthase alpha chain: trpA.
* Quinate <=> 3-Dehydroquinate. Quinate + NAD+ <=> 3-Dehydroquinate + NADH + H+ (R01872, EC 1.1.1.24). Catalysed by quinate/shikimate dehydrogenase (NAD+): aroE_1.

Modules complete in this genome
* Shikimate pathway, phosphoenolpyruvate + erythrose-4P => chorismate (M00022)
* Tryptophan biosynthesis, chorismate => tryptophan (M00023)
